One subsystem of Lelliottia_amnigena_S30_bc30_testmultiplegenomes (TheMEMOLab/SalmonMicrobialGenomeAtlas_SMGA), a genome-scale metabolic model of Lelliottia amnigena: 9 reactions and 7 genes.
The model file names no subsystems; reactions are grouped by the subsystem or pathway that their identifiers have in BiGG, VMH, KEGG or MetaCyc, so a group may be only a fragment of its pathway.

reaction | equation | compartment | EC | gene rule | PMID
Acetyl CoA acetyl CoA C acetyltransferase | 2 Acetyl-CoA -> CoA + Acetoacetyl-CoA | cytosol | 2.3.1.9 | Lelliottia_amnigena_S30_bc30__testmultiplegenomes.RAST.CDS.3074 or (Lelliottia_amnigena_S30_bc30__testmultiplegenomes.RAST.CDS.3556 or Lelliottia_amnigena_S30_bc30__testmultiplegenomes.RAST.CDS.2364 or Lelliottia_amnigena_S30_bc30__testmultiplegenomes.RAST.CDS.3557) | -
S 3 Hydroxybutanoyl CoA NAD plus oxidoreductase | NAD+ + (S)-3-Hydroxybutanoyl-CoA <-> H+ + NADH + Acetoacetyl-CoA | cytosol | 1.1.1.211, 1.1.1.35 | (Lelliottia_amnigena_S30_bc30__testmultiplegenomes.RAST.CDS.2365 or Lelliottia_amnigena_S30_bc30__testmultiplegenomes.RAST.CDS.3558) or (Lelliottia_amnigena_S30_bc30__testmultiplegenomes.RAST.CDS.3558 or Lelliottia_amnigena_S30_bc30__testmultiplegenomes.RAST.CDS.2365) | -
Palmitoyl CoA oxygen 2 oxidoreductase | H+ + FAD + Palmitoyl-CoA (n-C16:0CoA) <-> FADH2 + Trans-Hexadec-2-enoyl-CoA | cytosol | 1.3.3.6, 1.3.8.9, 1.3.99.- | Lelliottia_amnigena_S30_bc30__testmultiplegenomes.RAST.CDS.1294 | -
S 3 Hydroxybutanoyl CoA hydro lyase | (S)-3-Hydroxybutanoyl-CoA -> H2O + Crotonoyl-CoA | cytosol | 4.2.1.-, 4.2.1.17, 4.2.1.55 | Lelliottia_amnigena_S30_bc30__testmultiplegenomes.RAST.CDS.2365 or Lelliottia_amnigena_S30_bc30__testmultiplegenomes.RAST.CDS.3558 | -
S 3 Hydroxybutanoyl CoA 3 epimerase | (S)-3-Hydroxybutanoyl-CoA <-> 3hbcoa_R | cytosol | 5.1.2.3 | Lelliottia_amnigena_S30_bc30__testmultiplegenomes.RAST.CDS.2365 or Lelliottia_amnigena_S30_bc30__testmultiplegenomes.RAST.CDS.3558 | -
Octanoyl CoA oxygen 2 oxidoreductase | H+ + FAD + Octanoyl-CoA (n-C8:0CoA) <-> FADH2 + Trans-Oct-2-enoyl-CoA | cytosol | 1.3.3.6, 1.3.99.-, 1.3.99.13 | Lelliottia_amnigena_S30_bc30__testmultiplegenomes.RAST.CDS.1294 | -
Tetradecanoyl CoA acceptor 2 3 oxidoreductase | H+ + FAD + Tetradecanoyl-CoA (n-C14:0CoA) <-> FADH2 + Trans-Tetradec-2-enoyl-CoA | cytosol | 1.3.3.6, 1.3.99.-, 1.3.99.13 | Lelliottia_amnigena_S30_bc30__testmultiplegenomes.RAST.CDS.1294 | -
Hexanoyl CoA acceptor 2 3 oxidoreductase | H+ + FAD + Hexanoyl-CoA (n-C6:0CoA) <-> FADH2 + Trans-Hex-2-enoyl-CoA | cytosol | 1.3.3.6, 1.3.8.1, 1.3.99.- | Lelliottia_amnigena_S30_bc30__testmultiplegenomes.RAST.CDS.1294 | -
Decanoyl CoA acceptor 2 3 oxidoreductase | H+ + FAD + Decanoyl-CoA (n-C10:0CoA) <-> FADH2 + Trans-Dec-2-enoyl-CoA | cytosol | 1.3.3.6, 1.3.99.-, 1.3.99.13 | Lelliottia_amnigena_S30_bc30__testmultiplegenomes.RAST.CDS.1294 | -

Genes: Lelliottia_amnigena_S30_bc30__testmultiplegenomes.RAST.CDS.3074, Lelliottia_amnigena_S30_bc30__testmultiplegenomes.RAST.CDS.3556, Lelliottia_amnigena_S30_bc30__testmultiplegenomes.RAST.CDS.2364, Lelliottia_amnigena_S30_bc30__testmultiplegenomes.RAST.CDS.3557, Lelliottia_amnigena_S30_bc30__testmultiplegenomes.RAST.CDS.1294, Lelliottia_amnigena_S30_bc30__testmultiplegenomes.RAST.CDS.2365, Lelliottia_amnigena_S30_bc30__testmultiplegenomes.RAST.CDS.3558

Subsystem: Fatty Acid Degradation